Pathway: RNA polymerase - Tunturiibacter gelidiferens
KEGG pathway tgi03020
Organism: Tunturiibacter gelidiferens (Prokaryotes > Bacteria > Acidobacteriota > Tunturiibacter)
Genes are placed on KEGG's reference pathway by orthology. The organism may not use every step.
Only part of this genome's gene assignments is listed here.
Class: Genetic Information Processing > Transcription

## Genes
  rpoB (RBB81_20365): DNA-directed RNA polymerase subunit beta [K03043; EC 2.7.7.6]
  rpoC (RBB81_20360): DNA-directed RNA polymerase subunit beta' [K03046; EC 2.7.7.6]
  rpoZ (RBB81_09990): DNA-directed RNA polymerase subunit omega [K03060; EC 2.7.7.6]
